XMP biosynthesis via de novo pathway in Chryseobacterium koreense CCUG 49689

Class: Purine metabolism. Proteins placed by automatic annotation (unreviewed entries).

Sub-pathway: XMP from IMP
Step 1 of 1: IMP dehydrogenase (EC 1.1.1.205). Genes: guaB (ACM44_05310, A0A0J7J0S0)
  IMP + NAD(+) + H2O = XMP + NADH + H(+) [RHEA:11708]
